One subsystem of Path2Models BMID000000140280, a genome-scale metabolic model of Mycobacterium intracellulare MOTT-64: 6 reactions and 4 genes.
The model assigns no subsystems; reactions are grouped by the KEGG pathway of their KEGG reaction, so a group may be only a fragment of its pathway. Arrows are two-way because the pipeline did not curate directions.

1. D-glycero-beta-D-manno-heptose-7-phosphate aldose-ketose-isomerase, EC 5.3.1.28
   sedoheptulose 7-phosphate(2-) ⇌ D-glycero-beta-D-manno-heptose 7-phosphate  (intracellular)
   Genes: OCQ_RS04940 [OCQ_10010]

2. D-glycero-beta-D-manno-heptose 1,7-bisphosphate 7-phosphohydrolase, EC 3.1.3.82
   D-glycero-beta-D-manno-heptose 1,7-bisphosphate + H2O ⇌ D-glycero-beta-D-manno-heptose 1-phosphate + phosphate  (intracellular)
   Genes: OCQ_RS04945 [OCQ_10020]

3. R05146, EC 2.3.1.-
   (KDO)2-(lauroyl)-lipid IVA + holo-[acyl-carrier protein] ⇌ a dodecanoyl-[acp] + (KDO)2-lipid IVA  (intracellular)
   Genes: OCQ_RS16705 [OCQ_34390]

4. ATP:D-glycero-alpha-D-manno-heptose 7-phosphate 1-phosphotransferase, EC 2.7.1.168
   H(+) + D-glycero-alpha-D-manno-heptose 1,7-bisphosphate + ADP ⇌ ATP + D-glycero-alpha-D-manno-heptose 7-phosphate  (intracellular)
   Genes: OCQ_RS04935 [OCQ_10000]

5. D-glycero-alpha-D-manno-heptose 7-phosphate aldose-ketose-isomerase, EC 5.3.1.28
   sedoheptulose 7-phosphate(2-) ⇌ D-glycero-alpha-D-manno-heptose 7-phosphate  (intracellular)
   Genes: OCQ_RS04940 [OCQ_10010]

6. D-glycero-alpha-D-manno-heptose 1,7-bisphosphate 7-phosphohydrolase, EC 3.1.3.83
   H2O + D-glycero-alpha-D-manno-heptose 1,7-bisphosphate ⇌ D-glycero-alpha-D-manno-heptose 1-phosphate + phosphate  (intracellular)
   Genes: OCQ_RS04945 [OCQ_10020]

Genes: OCQ_RS04940, OCQ_RS04945, OCQ_RS16705, OCQ_RS04935

Subsystem: Lipopolysaccharide biosynthesis